# Benzoate degradation - Heyndrickxia coagulans 2-6
KEGG pathway bck00362
Organism: Heyndrickxia coagulans 2-6 (Prokaryotes > Bacteria > Bacilli > Heyndrickxia)
Derived from the reference map by orthology, which does not show that the pathway is active here.
Class: Metabolism > Xenobiotics biodegradation and metabolism

Reactions:
* 2-Hydroxy-2,4-pentadienoate => 4-Hydroxy-2-oxopentanoate. 2-Hydroxy-2,4-pentadienoate + H2O <=> 4-Hydroxy-2-oxopentanoate (R02601, EC 4.2.1.80). Catalysed by 2-keto-4-pentenoate hydratase: BCO26_0917.
* 2-Hydroxymuconate <=> gamma-Oxalocrotonate (R03966, EC 5.3.2.6). Catalysed by 4-oxalocrotonate tautomerase: BCO26_2844.
* 3-Oxoadipyl-CoA => Succinyl-CoA + Acetyl-CoA. Succinyl-CoA + Acetyl-CoA <=> CoA + 3-Oxoadipyl-CoA (R00829, EC 2.3.1.16). Catalysed by acetyl-CoA acyltransferase: BCO26_1417, BCO26_2200.
* 3-Hydroxypimeloyl-CoA => 3-Oxopimeloyl-CoA. 3-Hydroxypimeloyl-CoA + NAD+ <=> 3-Oxopimeloyl-CoA + NADH + H+ (R05305, EC 1.1.1.35). Catalysed by 3-hydroxyacyl-CoA dehydrogenase: BCO26_2201.
* 3-Oxopimeloyl-CoA => Glutaryl-CoA. 3-Oxopimeloyl-CoA + CoA <=> Glutaryl-CoA + Acetyl-CoA (R05586, EC 2.3.1.16). Catalysed by acetyl-CoA acyltransferase: BCO26_1417, BCO26_2200.
* Crotonoyl-CoA => (S)-3-Hydroxybutanoyl-CoA. (S)-3-Hydroxybutanoyl-CoA <=> Crotonoyl-CoA + H2O (R03026, EC 4.2.1.17). Catalysed by enoyl-CoA hydratase: BCO26_1921.
* (S)-3-Hydroxybutanoyl-CoA => Acetoacetyl-CoA. (S)-3-Hydroxybutanoyl-CoA + NADP+ <=> Acetoacetyl-CoA + NADPH + H+ (R01976, EC 1.1.1.157). Catalysed by 3-hydroxybutyryl-CoA dehydrogenase: BCO26_0595.
* Acetoacetyl-CoA => Acetyl-CoA. 2 Acetyl-CoA <=> CoA + Acetoacetyl-CoA (R00238, EC 2.3.1.16, 2.3.1.9). Catalysed by acetyl-CoA C-acetyltransferase: BCO26_0198, mmgA (BCO26_2834); acetyl-CoA acyltransferase: BCO26_1417, BCO26_2200.

Compounds on the reference map, across all species:
Pyruvate; Acetyl-CoA; Oxaloacetate; Acetaldehyde; Catechol; Succinyl-CoA; Phenol; 4-Hydroxybenzoate; Benzoate; 2,3-Dihydroxybenzoate; 3,4-Dihydroxybenzoate; Acetoacetyl-CoA; Benzoyl-CoA; Glutaryl-CoA; Hydroquinone; 3-Hydroxybenzoate; 2-Hydroxy-2,4-pentadienoate; 2,5-Dihydroxybenzoate; 2-Hydroxymuconate semialdehyde; 3-Oxoadipate; Crotonoyl-CoA; Pimeloyl-CoA; (S)-3-Hydroxybutanoyl-CoA; 3-Carboxy-cis,cis-muconate; 2-Carboxy-2,5-dihydro-5-oxofuran-2-acetate; Benzene; Resorcinol; 2-Maleylacetate; 3-Oxoadipyl-CoA; Glutaconyl-1-CoA; cis,cis-Muconate; 2-Hydroxymuconate; 4-Methoxybenzoate; Benzene-1,2,4-triol; 4-Hydroxybenzoyl-CoA; gamma-Oxalocrotonate; 2-Oxo-2,3-dihydrofuran-5-acetate; 4-Hydroxy-2-oxopentanoate; 2-Pyrone-4,6-dicarboxylate; 3-Hydroxy-cis,cis-muconate; 4-Oxocyclohexanecarboxylate; cis-1,2-Dihydrobenzene-1,2-diol; 4-Carboxy-4-hydroxy-2-oxoadipate; (1E,3E)-4-Hydroxybuta-1,3-diene-1,2,4-tricarboxylate; trans-4-Hydroxycyclohexanecarboxylate; (1E)-4-Oxobut-1-ene-1,2,4-tricarboxylate; 3-Carboxy-2-hydroxymuconate semialdehyde; 4-Carboxy-2-hydroxymuconate semialdehyde; 3-Carboxy-2,5-dihydro-5-oxofuran-2-acetate; 2-Hydroxy-2-hydropyrone-4,6-dicarboxylate; Parapyruvate; 4-Methylene-2-oxoglutarate; (1R,6S)-1,6-Dihydroxycyclohexa-2,4-diene-1-carboxylate; Cyclohexa-1,5-diene-1-carbonyl-CoA; 2-Aminobenzenesulfonate; 3-Sulfocatechol; 3-Hydroxypimeloyl-CoA; 3-Oxopimeloyl-CoA; 6-Carboxyhex-2-enoyl-CoA; 6-Hydroxycyclohex-1-ene-1-carbonyl-CoA; Cyclohexa-2,5-diene-1-carbonyl-CoA; Cyclohexa-1,4-diene-1-carbonyl-CoA; Cyclohex-1-ene-1-carbonyl-CoA; 2-Hydroxycyclohexane-1-carbonyl-CoA; 2-Oxocyclohexane-1-carbonyl-CoA; 6-Oxocyclohex-1-ene-1-carbonyl-CoA; Cyclohexane-1-carboxylate; Cyclohexane-1-carbonyl-CoA; 5-Carboxy-2-pentenoyl-CoA; (S)-5-Oxo-2,5-dihydrofuran-2-acetate; 3,4-Didehydroadipyl-CoA; 3,4-Didehydroadipyl-CoA semialdehyde; 2,3-Epoxy-2,3-dihydrobenzoyl-CoA; 2,6-Dihydroxybenzoate; cis-4-Hydroxycyclohexane-1-carboxylate; 4-Oxocyclohex-2-ene-1-carboxylate; 4-Oxocyclohex-2,5-dienecarboxylate

Related pathways:
* Glycolysis / Gluconeogenesis; Citrate cycle (TCA cycle); Tyrosine metabolism; Phenylalanine metabolism; Aminobenzoate degradation; Folate biosynthesis
